Organism: Comamonas thiooxydans CNB-1, genome GCF_000093145.3 (Betaproteobacteria); 4 of 4 orthologous groups of one pathway present.

- SerA, Phosphoglycerate dehydrogenase (COG0111; EC 1.1.1.95): CTCNB1_RS01345 (WP_034357918.1, 409 aa), CTCNB1_RS02580 (WP_039049470.1, 307 aa), CTCNB1_RS14705 (WP_003062839.1, 339 aa), CTCNB1_RS19160 (WP_012839551.1, 309 aa)
- SerC, Phosphoserine aminotransferase (COG1932; EC 2.6.1.52): CTCNB1_RS07330 (WP_003067662.1, 369 aa)
- SerB, Phosphoserine phosphatase (COG0560; EC 3.1.3.3): CTCNB1_RS10120 (WP_003070298.1, 237 aa), CTCNB1_RS18580 (WP_012839452.1, 233 aa)
- GlyA, Glycine/serine hydroxymethyltransferase (COG0112; EC 2.1.2.1): CTCNB1_RS16670 (WP_012839137.1, 415 aa)

Pathway or system: Serine biosynthesis.
